Organism: Brassica napus
Source: MapMan bin assignment (PLAZA 5.0)

Genes assigned to this bin (4):
A06p42320, C07p35010, A09p25100, C09p32160

MapMan bin: Cell cycle organisation > mitosis and meiosis > sister chromatid separation > spindle assembly checkpoint machinery > checkpoint protein (MAD2)
Identifier: 13.3.4.5.4
Parent bin: Cell cycle organisation > mitosis and meiosis > sister chromatid separation > spindle assembly checkpoint machinery
